# Pentose and glucuronate interconversions - Neobacillus cucumis
KEGG pathway ncm00040
Organism: Neobacillus cucumis (Prokaryotes > Bacteria > Bacilli > Neobacillus)
The steps and any description are KEGG's general ones. This genome's genes are matched to them by orthology.
Only part of this genome's gene assignments is listed here.
Class: Metabolism > Carbohydrate metabolism

[Reactions]
  UDP-glucose <=> UDP-glucuronate. UDP-glucose + H2O + 2 NAD+ <=> UDP-glucuronate + 2 NADH + 2 H+ (R00286, EC 1.1.1.22). Catalysed by UDPglucose 6-dehydrogenase: QNK12_04840, QNK12_27745.
  beta-D-Glucuronoside => D-Glucuronate. H2O + beta-D-Glucuronoside <=> D-Glucuronate + Alcohol (R01478, EC 3.2.1.31). Catalysed by beta-glucuronidase: uidA (QNK12_05620).
  Xylitol <=> D-Xylulose. Xylitol + NAD+ <=> D-Xylulose + NADH + H+ (R01896, EC 1.1.1.14). Catalysed by L-iditol 2-dehydrogenase: QNK12_28215, QNK12_28220.
  D-Xylulose <=> D-Xylulose 5-phosphate. ATP + D-Xylulose <=> ADP + D-Xylulose 5-phosphate (R01639, EC 2.7.1.17). Catalysed by xylulokinase: QNK12_28325.
  D-Glucose 1-phosphate => UDP-glucose. UTP + D-Glucose 1-phosphate <=> Diphosphate + UDP-glucose (R00289, EC 2.7.7.9). Catalysed by UTP--glucose-1-phosphate uridylyltransferase: galU (QNK12_04865), galU (QNK12_25725), galU (QNK12_31070).
  D-Glucuronate <=> D-Fructuronate (R01482, EC 5.3.1.12). Catalysed by glucuronate isomerase: uxaC (QNK12_05615).
  D-Galacturonate <=> D-Tagaturonate (R01983, EC 5.3.1.12). Catalysed by glucuronate isomerase: uxaC.
  D-Altronate => 2-Dehydro-3-deoxy-D-gluconate. D-Altronate <=> 2-Dehydro-3-deoxy-D-gluconate + H2O (R01540, EC 4.2.1.7). Catalysed by altronate dehydratase small subunit: QNK12_03455; altronate dehydratase large subunit: QNK12_03460.
  3-Dehydro-L-gulonate <=> (4R,5S)-4,5,6-Trihydroxy-2,3-dioxohexanoate. 3-Dehydro-L-gulonate + NAD+ <=> (4R,5S)-4,5,6-Trihydroxy-2,3-dioxohexanoate + NADH + H+ (R02637, EC 1.1.1.130). Catalysed by 3-dehydro-L-gulonate 2-dehydrogenase: yiaK (QNK12_13515).
  3-Dehydro-L-gulonate <=> (4R,5S)-4,5,6-Trihydroxy-2,3-dioxohexanoate. 3-Dehydro-L-gulonate + NADP+ <=> (4R,5S)-4,5,6-Trihydroxy-2,3-dioxohexanoate + NADPH + H+ (R02639, EC 1.1.1.130). Catalysed by 3-dehydro-L-gulonate 2-dehydrogenase: yiaK.
  2,5-Dioxopentanoate => 2-Oxoglutarate. 2,5-Dioxopentanoate + NAD+ + H2O <=> 2-Oxoglutarate + NADH + H+ (R11768, EC 1.2.1.-). Catalysed by alpha-ketoglutaric semialdehyde dehydrogenase: QNK12_12535, QNK12_17645.
  D-Ribulose 5-phosphate <=> D-Xylulose 5-phosphate (R01529, EC 5.1.3.1). Catalysed by ribulose-phosphate 3-epimerase: rpe (QNK12_08875).
  D-Ribulose 1-phosphate <=> Glycerone phosphate + Glycolaldehyde (R12696, EC 4.1.2.17). Catalysed by L-fuculose-phosphate aldolase: QNK12_16950.
